# Cellular respiration > oxidative phosphorylation > NADH dehydrogenase complex > non-core modules > alpha subcomplex > component NDUFA1

Organism: Carica papaya
Source: MapMan bin assignment (PLAZA 5.0)

Genes assigned to this bin (1):
- Cpa.g.sc0.70

Identifier: 2.4.1.4.1.1
Parent bin: Cellular respiration > oxidative phosphorylation > NADH dehydrogenase complex > non-core modules > alpha subcomplex
